C5-Branched dibasic acid metabolism - Citrobacter portucalensis
KEGG pathway cpot00660
Organism: Citrobacter portucalensis (Prokaryotes > Bacteria > Enterobacteria > Citrobacter)
Projected from a reference pathway through KEGG orthologs, so not all of it need apply to this organism.
Class: Metabolism > Carbohydrate metabolism

Isoleucine biosynthesis, pyruvate => 2-oxobutanoate (module M00535, partly present)
1) Pyruvate => (R)-2-Methylmalate. Reaction R07399. No gene is listed for this step.
2) (R)-2-Methylmalate <=> 2-Methylmaleate. (R)-2-Methylmalate <=> 2-Methylmaleate + H2O (R03896, EC 4.2.1.35). Catalysed by 3-isopropylmalate/(R)-2-methylmalate dehydratase large subunit: leuC (FOB25_07270); 3-isopropylmalate/(R)-2-methylmalate dehydratase small subunit: leuD (FOB25_07275).
3) 2-Methylmaleate <=> D-erythro-3-Methylmalate. 2-Methylmaleate + H2O <=> D-erythro-3-Methylmalate (R03898, EC 4.2.1.35). Catalysed by 3-isopropylmalate/(R)-2-methylmalate dehydratase large subunit: leuC; 3-isopropylmalate/(R)-2-methylmalate dehydratase small subunit: leuD.
4) D-erythro-3-Methylmalate <=> 2-Oxobutanoate. 2-Oxobutanoate + CO2 + NADH + H+ <=> D-erythro-3-Methylmalate + NAD+ (R00994, EC 1.1.1.85). Catalysed by 3-isopropylmalate dehydrogenase: leuB (FOB25_07265).

Further reactions
- Pyruvate => (S)-2-Acetolactate. (S)-2-Acetolactate + CO2 <=> 2 Pyruvate (R00226, EC 2.2.1.6). Catalysed by acetolactate synthase I/II/III large subunit: ilvI (FOB25_07245), FOB25_11145, ilvB (FOB25_11540); acetolactate synthase I/III small subunit: ilvN (FOB25_07240), ilvN (FOB25_11545); acetolactate synthase II small subunit: ilvM (FOB25_11140).
- L-threo-3-Methylaspartate <=> L-Glutamate (R00262, EC 5.4.99.1). Catalysed by methylaspartate mutase sigma subunit: FOB25_04000; methylaspartate mutase epsilon subunit: FOB25_04010.
- Itaconate <=> Itaconyl-CoA. ATP + Itaconate + CoA <=> ADP + Orthophosphate + Itaconyl-CoA (R02404, EC 6.2.1.5). Catalysed by succinyl-CoA synthetase alpha subunit: sucD (FOB25_04105); succinyl-CoA synthetase beta subunit: sucC (FOB25_04110).
- L-threo-3-Methylaspartate => Mesaconate. L-threo-3-Methylaspartate <=> Mesaconate + Ammonia (R03696, EC 4.3.1.2). Catalysed by methylaspartate ammonia-lyase: FOB25_04015.
